# Protein homeostasis > ubiquitin-proteasome system > membrane-associated protein degradation > lipid droplet-associated protein degradation (LDAD)

Organism: Marchantia polymorpha
Source: MapMan bin assignment (PLAZA 5.0)

Protein homeostasis > ubiquitin-proteasome system > membrane-associated protein degradation > lipid droplet-associated protein degradation (LDAD) > substrate-to-CDC48 bridging factor (PUX10) (1):
Mapoly0001s0291

Identifier: 19.2.4.4
Parent bin: Protein homeostasis > ubiquitin-proteasome system > membrane-associated protein degradation
Child terms with annotated genes: Protein homeostasis > ubiquitin-proteasome system > membrane-associated protein degradation > lipid droplet-associated protein degradation (LDAD) > substrate-to-CDC48 bridging factor (PUX10) (1)
